# Bacterial secretion system - Pediococcus parvulus
KEGG pathway ppau03070
Organism: Pediococcus parvulus (Prokaryotes > Bacteria > Bacilli > Pediococcus)
Genes are placed on KEGG's reference pathway by orthology. The organism may not use every step.
Only part of this genome's gene assignments is listed here.
Class: Environmental Information Processing > Membrane transport

## Genes
secG (ABUE38_03860): preprotein translocase subunit SecG [K03075]
